EMBL GEMs Fictibacillus macauensis ZFHKF 1: Membrane bioenergetics
Organism: Fictibacillus macauensis ZFHKF 1
4 reactions and 9 genes.
The model file names no subsystems; reactions are grouped by the subsystem or pathway that their identifiers have in BiGG, VMH, KEGG or MetaCyc, so a group may be only a fragment of its pathway.

reaction | equation | compartment | EC | gene rule | PMID
FMNRy: FMN reductase  NADPH dependent | FMN + H+ + NADPH → NADP+ + Flavin mononucleotide reduced | cytosol | - | WP_007201892.1 | -
CYTB_B2: Menaquinol oxidase  71 protons | 2 H+ [cytosol] + 0.5 O2 [cytosol] + Menaquinol 7 [cytosol] → H2O [cytosol] + 2 H+ [extracellular space] + Menaquinone 7 [cytosol] | several | - | WP_007203172.1 and WP_007203173.1 | -
NADH4: NADH dehydrogenase  Menaquinone 7  no proton | H+ + NADH + Menaquinone 7 → NAD+ + Menaquinol 7 | cytosol | - | WP_007202167.1 or WP_007202174.1 | -
CYTB_B3: Menauinol oxidase  72 protons | 4 H+ [cytosol] + 0.5 O2 [cytosol] + Menaquinol 7 [cytosol] → H2O [cytosol] + 4 H+ [extracellular space] + Menaquinone 7 [cytosol] | several | - | WP_007200245.1 and WP_007200246.1 and WP_007200247.1 and WP_007200248.1 | -